L-threonine biosynthesis in Penicillium ucsense

Class: Amino-acid biosynthesis. Proteins placed by automatic annotation (unreviewed entries).

Sub-pathway: L-threonine from L-aspartate
Step 3 of 5: homoserine dehydrogenase (EC 1.1.1.3). Genes: PECM_008377 (A0A8J8VZ14), PECM_006831 (A0A8J8WGN5)
  L-homoserine + NADP(+) = L-aspartate 4-semialdehyde + NADPH + H(+) [RHEA:15761]
Step 4 of 5: homoserine kinase (EC 2.7.1.39). Genes: PECM_003729 (A0A8J8WLH2)
  L-homoserine + ATP = O-phospho-L-homoserine + ADP + H(+) [RHEA:13985]
Step 5 of 5: threonine synthase (EC 4.2.3.1). Genes: PECM_004894 (A0A8J8W849)
  O-phospho-L-homoserine + H2O = L-threonine + phosphate [RHEA:10840]
